Exchange and demand reactions in Cohnella thermotolerans DSM 17683
Subsystem of EMBL GEMs Cohnella thermotolerans DSM 17683, a genome-scale metabolic model of Cohnella thermotolerans DSM 17683. It holds 199 reactions.

Boundary reactions, extracellular space, both ways: (R)-Propane-1,2-diol; (S)-Propane-1,2-diol; D-Glucose; H2O; 2',3'-Cyclic AMP; 2',3'-Cyclic CMP; 2',3'-Cyclic GMP; 2',3'-Cyclic UMP; Meso-2,6-Diaminoheptanedioate; 2-Dehydro-D-gluconate; H+; 2 Hydroxymethyl phenol; 2-Phosphoglycolate; L-Leucine; 3'-AMP; 3'-cmp; 3'-GMP; 3 Hydroxyphenylacetic acid; 3-Methylbutanoic acid; 3-Oxoadipate; L-alanine-D-glutamate-meso-2,6-diaminoheptanedioate; 3'-UMP; 4-Hydroxybenzoate; Chloride; Dextrin; L-Arabinose; L Arabinitol; Acetaldehyde; N-Acetyl-D-glucosamine; Acetate; Choline; Phosphate; Ammonium; Adenine; D-Alanyl-D-alanine; L-Cysteine; D-Alanine; L-Glutamine; Cys-Gly; Maltose; Maltotriose; Amylose (n=300 repeat units, alpha-1,4-glc); N-Acetyl-D-glucosamine(anhydrous)N-Acetylmuramic acid; D Arabinose; Fe3+; Arbutin; L-Lysine; L-Ascorbate; Potassium; L-Proline; Cellobiose; Methanol; R R 2 3 Butanediol; Butanesulfonate; Butanesulfonate; Butyrate (n-C4:0); Benzoate; Calcium; 1,5-Diaminopentane; Choline sulfate; N,N'-diacetylchitobiose; Citrate; Magnesium; Mn2+; Co2+; Zinc; Succinate; Formate; Oxalate; CO2; Cytosine; Cu2+; Cu+; O2; L-Glutamate; Cytidine; Decanoate (n-C10:0); Dimethyl sulfide; Dimethyl sulfoxide; Deoxyribose; D-Serine; D-Galacturonate; Ethanolamine; Ethanesulfonate; Ethanesulfonate; Ethanol; H2; Fe2+; Folate; D-Fructose; D-Fructuronate; L-Fucose; Sn-Glycero-3-phospho-1-inositol; D-Galactose; Galactomannan(n=4 repeat units mannose, alpha-1,4 man); Galactomannan (n=600 repeat units mannose, alpha-1,4 man); Galactomannan(n=6 repeat units mannose, alpha-1,4 man); Galactitol; D-Glucosamine; Reduced glutathione; D-Gluconate; D Gluconate; D-Glucuronate; Glycerol 3-phosphate; D-Glyceraldehyde; Glycine betaine; Glycogen (n=1500 repeat units) (glc alpha 1,4/6 glc); Glycerol; Guanosine; Oxidized glutathione; Hydrogen peroxide; Guanine; Hydrogen sulfide; 3-hydroxycinnamic acid; Hexanesulfonate; 4-Hydroxyphenylacetate; 3-(3-hydroxy-phenyl)propionate; Hydroquinone; Hypoxanthine; Taurine; Indole 3 acetaldehyde; L-Idonate; L-Isoleucine; Isethionic acid; Isethionate; Alpha L Arabinan; Lactose; L-Lactate; Laminaribiose; Laminarin (n=30 repeat units, beta -1,3 glc); Maltoheptaose; Maltotetraose; D-Mannose; Mannotetraose; Two linked disacharide pentapeptide murein units (uncrosslinked, middle of chain); Two disacharide linked murein units, pentapeptide crosslinked tetrapeptide (A2pm->D-ala) (middle of chain); Two disacharide linked murein units, pentapeptide corsslinked tripeptide (A2pm->A2pm) (middle of chain); Three linked disacharide pentapeptide murein units (uncrosslinked, middle of chain); Three disacharide linked murein units (pentapeptide crosslinked tetrapeptide (A2pm->D-ala) tetrapeptide corsslinked tetrapeptide (A2pm->D-ala)) (middle of chain); Two disacharide linked murein units, tetrapeptide corsslinked tetrapeptide (A2pm->D-ala) (middle of chain); Three disacharide linked murein units (tetrapeptide crosslinked tetrapeptide (A2pm->D-ala) & tetrapeptide corsslinked tetrapeptide (A2pm->D-ala)) (middle of chain); Two linked disacharide pentapeptide and tetrapeptide murein units (uncrosslinked, middle of chain); Two linked disacharide tetrapeptide murein units (uncrosslinked, middle of chain); Two linked disacharide tetrapeptide and tripeptide murein units (uncrosslinked, middle of chain); Two linked disacharide pentapeptide and tripeptide murein units (uncrosslinked, middle of chain); Melibiose; L-Methionine; L Methionine S oxide; L methionine R oxide; D-Mannitol.

Boundary reactions, extracellular space, both ways: Molybdate; Undecaprenyl-diphospho-N-acetylmuramoyl-(N-acetylglucosamine)-L-ala-D-glu-meso-2,6-diaminopimeloyl-D-ala-D-ala; Undecaprenyl diphosphate; Methanesulfonate; NMN; Nitrite; N Ribosylnicotinamide C11H15N2O5; Nitrate; Uridine; Undecaprenyl diphosphate galactose-rhamnose-mannose-abequose-acetyl; Octanoate (n-C8:0); Phenylacetic acid; Propionate (n-C3:0); O-Phospho-L-serine; Putrescine; Pyruvate; Sulfate; Urate; L-Valine; Raffinose; Spermidine; Urea; D-Ribose; L-Rhamnose; Salicin; D-Sorbitol; Sulfite; Sulfur; Sulfoacetate; Sulfoacetate; Toluene; Trehalose; Thiosulfate; Undecaprenyl phosphate; Uracil; Xanthine; Xylan (12 backbone units, 3 glcur side chain); Xylan (4 backbone units, 1 glcur side chain); Xylan (8 backbone units, 2 glcur side chain); D-Xylose.

Boundary reactions, cytosol, leaves the system: 2-Octaprenyl-6-hydroxyphenol; P-Cresol; 4-Hydroxy-benzyl alcohol; 5'-deoxyribose; Heme O; Lipoate (protein bound); Molybdate; (2R,4S)-2-methyl-2,3,3,4-tetrahydroxytetrahydrofuran; Siroheme.